DUMP biosynthesis in Biomaibacter acetigenes

Class: Pyrimidine metabolism. Proteins placed by automatic annotation (unreviewed entries).

Sub-pathway: dUMP from dCTP (dUTP route)
Step 2 of 2: dUTP diphosphatase (EC 3.6.1.23). Genes: dut (D2962_07695, A0A3G2R5Y4)
  dUTP + H2O = dUMP + diphosphate + H(+) [RHEA:10248]
